Pyrimidine degradation in Leadbetterella byssophila DSM 17132

Genome GCF_000166395.1 (Bacteroidota); 6 of 7 orthologous groups present.

- SsuD, Pyrimidine monooxygenase RutA (COG2141; EC 1.14.99.46): LBYS_RS08885 (WP_013408542.1, 327 aa), LBYS_RS12825 (WP_013409270.1, 344 aa)
  (1) uracil + FMNH2 + NADH + O2 = (Z)-3-ureidoacrylate + FMN + NAD(+) + H2O + H(+). (2) thymine + FMNH2 + NADH + O2 = (Z)-2-methylureidoacrylate + FMN + NAD(+) + H2O + H(+)
- PncA, Ureidoacrylate amidohydrolase (COG1335; EC 3.5.1.110): LBYS_RS03550 (WP_262494818.1, 69 aa)
  (1) (Z)-3-ureidoacrylate + H2O + H(+) = (Z)-3-aminoacrylate + NH4(+) + CO2. (2) (Z)-2-methylureidoacrylate + H2O + H(+) = (Z)-2-methylaminoacrylate + NH4(+) + CO2
- RidA, Enamine deaminase RidA (COG0251; EC 3.5.99.10): LBYS_RS03315 (WP_013407485.1, 168 aa), LBYS_RS15685 (WP_013409824.1, 121 aa), LBYS_RS17450 (WP_013410165.1, 154 aa)
  (1) 2-iminobutanoate + H2O = 2-oxobutanoate + NH4(+). (2) 2-iminopropanoate + H2O = pyruvate + NH4(+)
- NfnB, Malonic semialdehyde reductase (COG0778; EC 1.1.1.298): LBYS_RS05455 (WP_229310466.1, 256 aa), LBYS_RS10655 (WP_013408886.1, 208 aa)
  3-hydroxypropanoate + NADP(+) = 3-oxopropanoate + NADPH + H(+)
- YdfG, 3-hydroxy acid dehydrogenase (COG4221; 1.1.1.298;EC 1.1.1.381): LBYS_RS09970 (WP_013408748.1, 230 aa), LBYS_RS16970 (WP_013410073.1, 247 aa)
  3-hydroxypropanoate + NADP(+) = 3-oxopropanoate + NADPH + H(+); L-allo-threonine + NADP(+) = aminoacetone + CO2 + NADPH
- RutF, NADH-flavin reductase (COG1853; EC 1.5.1.42): LBYS_RS01020 (WP_013407058.1, 183 aa), LBYS_RS17500 (WP_013410175.1, 282 aa)
  FMNH2 + NAD(+) = FMN + NADH + 2 H(+)
Not found in this genome: UraA (COG2233)
